Glutathione metabolism in Gulosibacter hominis
Subsystem of 2770504.3 (emmamglass/ProbioticsAndWomensHealth), a genome-scale metabolic model of Gulosibacter hominis. It holds 5 reactions and 6 genes.
The model file names no subsystems; reactions are grouped by the subsystem or pathway that their identifiers have in BiGG, VMH, KEGG or MetaCyc, so a group may be only a fragment of its pathway.
Gene identifiers with a prefix, such as pei:H9L10_02120, appear to be sequence matches in KEGG and can belong to other species.

reaction | equation | compartment | EC | gene rule | PMID
rxn33806_c: Isocitrate Dehydrogenase (Nadp+) | NADP + Isocitrate => NADPH + CO2 + 2-Oxoglutarate | cytosol | 1.1.1.42 | pei:H9L10_02120 | -
rxn12049_c: S-adenosylmethioninamine:cadaverine 3-aminopropyltransferase | Cadaverine + S-Adenosylmethioninamine <=> Aminopropylcadaverine + H+ + 5-Methylthioadenosine | cytosol | 2.5.1.16 | odi:ODI_R0484 | -
rxn31689_c: Cytosol Aminopeptidase | R-S-Cysteinylglycine + H2O <=> R-S-Alanine + Glycine | cytosol | 3.4.11.1, 3.4.11.2, 3.4.11.23 | huw:FPZ11_03010 or rbi:RB2501_14469 or rfs:C1I64_05305 | -
rxn32991_c: L-cysteinylglycine dipeptidase | Cys-Gly + H2O <=> Glycine + L-Cysteine | cytosol | 3.4.11.1, 3.4.11.2, 3.4.11.23 | huw:FPZ11_03010 or rbi:RB2501_14469 or rfs:C1I64_05305 | -
rxn27893_c: Gamma-Glutamylcysteine Synthetase | ATP + L-Glutamate + L-Cysteine => gamma-Glutamylcysteine + ADP + Phosphate + H+ | cytosol | 6.3.2.2 | mant:BHD05_14480 | -

Genes: pei:H9L10_02120, odi:ODI_R0484, huw:FPZ11_03010, rbi:RB2501_14469, rfs:C1I64_05305, mant:BHD05_14480